RNA polymerase - Thermococcus eurythermalis
KEGG pathway teu03020
Organism: Thermococcus eurythermalis (Prokaryotes > Archaea > Methanobacteriota > Thermococcus)
Projected from a reference pathway through KEGG orthologs, so not all of it need apply to this organism.
Class: Genetic Information Processing > Transcription

Genes:
TEU_06565: DNA-directed RNA polymerase subunit B [K13798; EC 2.7.7.6]
TEU_06570: DNA-directed RNA polymerase subunit A' [K03041; EC 2.7.7.6]
TEU_06575: DNA-directed RNA polymerase subunit A'' [K03042; EC 2.7.7.6]
TEU_05270: DNA-directed RNA polymerase subunit D [K03047; EC 2.7.7.6]
TEU_07365: DNA-directed RNA polymerase subunit L [K03056; EC 2.7.7.6]
TEU_03965: DNA-directed RNA polymerase subunit E' [K03049; EC 2.7.7.6]
TEU_07220: DNA-directed RNA polymerase subunit F [K03051; EC 2.7.7.6]
TEU_06560: DNA-directed RNA polymerase subunit H [K03053; EC 2.7.7.6]
TEU_05305: DNA-directed RNA polymerase subunit K [K03055; EC 2.7.7.6]
TEU_05295: DNA-directed RNA polymerase subunit N [K03058; EC 2.7.7.6]
TEU_06875: DNA-directed RNA polymerase subunit P [K03059; EC 2.7.7.6]
